A KEGG organism pathway
Organism: Natrialba magadii (Prokaryotes > Archaea > Methanobacteriota > Natrialba)
Projected from a reference pathway through KEGG orthologs, so not all of it need apply to this organism.

[Reactions]
* L-Glutamate => gamma-L-Glutamyl-L-cysteine. ATP + L-Glutamate + L-Cysteine <=> ADP + Orthophosphate + gamma-L-Glutamyl-L-cysteine (R00894, EC 6.3.2.2). Catalysed by glutamate---cysteine ligase / carboxylate-amine ligase: gshA (Nmag_0703).
* 5-Oxoproline => L-Glutamate. ATP + 5-Oxoproline + 2 H2O <=> ADP + Orthophosphate + L-Glutamate (R00251, EC 3.5.2.9). Catalysed by 5-oxoprolinase (ATP-hydrolysing) subunit A: Nmag_4034.
* Glutathione => Cys-Gly + L-Glutamate. Glutathione + H2O <=> Cys-Gly + L-Glutamate (R00494, EC 3.4.19.13). Catalysed by gamma-glutamyltranspeptidase / glutathione hydrolase: ggt2 (Nmag_0042).
* Glutathione + L-Amino acid => (5-L-Glutamyl)-L-amino acid + Cys-Gly. Glutathione + L-Amino acid <=> Cys-Gly + (5-L-Glutamyl)-L-amino acid (R01262, EC 2.3.2.2). Catalysed by gamma-glutamyltranspeptidase / glutathione hydrolase: ggt2.
* R-S-Glutathione => R-S-Cysteinylglycine + L-Glutamate. R-S-Glutathione + H2O <=> R-S-Cysteinylglycine + L-Glutamate (R03916, EC 2.3.2.2). Catalysed by gamma-glutamyltranspeptidase / glutathione hydrolase: ggt2.
* NADP+ => NADPH. Isocitrate + NADP+ <=> 2-Oxoglutarate + CO2 + NADPH + H+ (R00267, EC 1.1.1.42). Catalysed by isocitrate dehydrogenase: icd (Nmag_2939).
* NADP+ => NADPH. 6-Phospho-D-gluconate + NADP+ <=> D-Ribulose 5-phosphate + CO2 + NADPH + H+ (R01528, EC 1.1.1.44). Catalysed by 6-phosphogluconate dehydrogenase: gndA (Nmag_1339).

The pathway described above: Glutathione metabolism - Natrialba magadii
KEGG pathway nmg00480
Class: Metabolism > Metabolism of other amino acids
